Organism: Shimwellia blattae DSM 4481 = NBRC 105725. Proteins placed by automatic annotation (unreviewed entries).

Sub-pathway: D-ribose 5-phosphate from beta-D-ribopyranose
Step 1 of 2: D-ribose pyranase (EC 5.4.99.62). Genes: rbsD (EBL_c39600, I2BEN0)
  beta-D-ribopyranose = beta-D-ribofuranose [RHEA:25432]
Step 2 of 2: ribokinase (EC 2.7.1.15). Genes: rbsK (EBL_c39560, I2BEM6)
  D-ribose + ATP = D-ribose 5-phosphate + ADP + H(+) [RHEA:13697]

Pathway: D-ribose degradation (carbohydrate metabolism) in Shimwellia blattae DSM 4481 = NBRC 105725.
